L-methionine biosynthesis via de novo pathway in Ramlibacter tataouinensis TTB310

Class: Amino-acid biosynthesis. Proteins placed by automatic annotation (unreviewed entries).

Sub-pathway: L-homoserine from L-aspartate
Step 1 of 3: aspartate kinase (EC 2.7.2.4). Genes: lysC (Rta_15450, F5Y4Y0)
  L-aspartate + ATP = 4-phospho-L-aspartate + ADP [RHEA:23776]
Step 2 of 3: aspartate-semialdehyde dehydrogenase (EC 1.2.1.11). Genes: asd (Rta_28180, F5Y5N7)
  L-aspartate 4-semialdehyde + phosphate + NADP(+) = 4-phospho-L-aspartate + NADPH + H(+) [RHEA:24284]

Sub-pathway: O-succinyl-L-homoserine from L-homoserine
Step 1 of 1: homoserine O-succinyltransferase (EC 2.3.1.46). Genes: metX (Rta_38050, F5Y342)
  L-homoserine + succinyl-CoA = O-succinyl-L-homoserine + CoA [RHEA:22008]

Sub-pathway: L-homocysteine from O-succinyl-L-homoserine
Step 1 of 1. Genes: metZ (Rta_10700, F5Y0D3)
  O-succinyl-L-homoserine + hydrogen sulfide = L-homocysteine + succinate [RHEA:27826]

Sub-pathway: L-methionine from L-homocysteine (MetH route)
Step 1 of 1: methionine synthase (EC 2.1.1.13). Genes: metH (Rta_01390, F5Y3B5)
  (6S)-5-methyl-5,6,7,8-tetrahydrofolate + L-homocysteine = (6S)-5,6,7,8-tetrahydrofolate + L-methionine [RHEA:11172]

Not placed at a step:
Other members. Genes: thrA (Rta_24040, F5Y1A1)
